DUMP biosynthesis in Peptostreptococcus porci

Class: Pyrimidine metabolism. Proteins placed by automatic annotation (unreviewed entries).

Sub-pathway: dUMP from dCTP
Step 1 of 1: dCTP deaminase (dUMP-forming) (EC 3.5.4.30). Genes: dcd (FYJ71_01865, A0A6N7XET8)
  dCTP + 2 H2O = dUMP + NH4(+) + diphosphate [RHEA:19205]
